protein > synthesis > ribosomal protein > unknown
Physcomitrium patens, MapMan bin assignment (MapMan 3, cosmoss V1.6)

Identifier: 29.2.1.99
Parent bin: protein > synthesis > ribosomal protein
Child terms with annotated genes: protein > synthesis > ribosomal protein > unknown > small subunit (10); protein > synthesis > ribosomal protein > unknown > large subunit (18); protein > synthesis > ribosomal protein > unknown > unknown (9)

protein > synthesis > ribosomal protein > unknown > small subunit (10):
Pp1s21_4V6.1 Pp1s24_129V6.1 Pp1s26_213V6.1 Pp1s337_11V6.1 Pp1s359_29V6.1 Pp1s36_84V6.1 Pp1s52_170V6.1 Pp1s59_5V6.1 Pp1s59_8V6.1 Pp1s59_8V6.2

protein > synthesis > ribosomal protein > unknown > large subunit (18):
- Pp1s10_389V6.1
- Pp1s121_144V6.1
- Pp1s135_91V6.1
- Pp1s144_37V6.1
- Pp1s167_18V6.1
- Pp1s16_359V6.1
- Pp1s170_45V6.1
- Pp1s19_202V6.1
- Pp1s235_118V6.1
- Pp1s27_326V6.1
- Pp1s302_25V6.1
- Pp1s33_304V6.1
- Pp1s3_375V6.1
- Pp1s44_176V6.1
- Pp1s50_102V6.1
- Pp1s83_173V6.1
- Pp1s83_174V6.1
- Pp1s86_146V6.1

protein > synthesis > ribosomal protein > unknown > unknown (9):
- Pp1s6_194V6.2
- Pp1s68_174V6.1
- Pp1s414_19V6.1
- Pp1s32_201V6.1
- Pp1s353_58V6.1
- Pp1s6_194V6.3
- Pp1s6_194V6.1
- Pp1s21_63V6.1
- Pp1s257_103V6.1
